Sulfur relay system - Marinovum algicola
KEGG pathway malg04122
Organism: Marinovum algicola (Prokaryotes > Bacteria > Alphaproteobacteria > Marinovum)
Genes are placed on KEGG's reference pathway by orthology. The organism may not use every step.
Class: Genetic Information Processing > Folding, sorting and degradation

Interactions and regulation (reference wiring, genes placed by orthology):
Key: -> activation, -| inhibition, => induced expression, =| repressed expression, --- binding, -+- dissociation, ..> indirect effect, -/- lost interaction, ... state change.
MALG_01467 [iscS] -> MALG_03111 [TST]
MALG_01467 [iscS] -> MALG_01461 [tusA]
MALG_03201 [moaD] --- MALG_04796 [moeZR]
MALG_03201 [moaD] -> MALG_03200 [MOCS2B]
MALG_01467 [iscS] -> MALG_04796 [moeZR]

Genes:
MALG_01467: Cysteine sulfinate desulfinase/cysteine desulfurase [K04487; EC 2.8.1.7]
MALG_03111: Rhodanese-related protein sulfurtransferase [K01011; EC 2.8.1.1, 2.8.1.2]
MALG_01461: putative redox protein, regulator of disulfide bond formation [K04085; EC 2.8.1.-]
MALG_01343: tRNA (5-methylaminomethyl-2-thiouridylate)-methyltransferase [K00566; EC 2.8.1.13]
MALG_03200: Molybdopterin converting factor, large subunit [K03635; EC 2.8.1.12]
MALG_02386: molybdenum cofactor biosynthesis protein A, bacterial [K03639; EC 4.1.99.22]
MALG_03201: molybdopterin converting factor, subunit 1, non-archaeal [K03636]
MALG_04796: Dinucleotide-utilizing enzyme involved in molybdopterin and thiamine biosynthesis family 2 [K21147; EC 2.7.7.80, 2.7.7.-, 2.8.1.11, 2.8.1.-]
MALG_02048: molybdenum cofactor biosynthesis protein MoaC [K03637; EC 4.6.1.17]
MALG_00511: molybdenum cofactor biosynthesis protein B, proteobacterial [K03638; EC 2.7.7.75]
MALG_04799: thiamine biosynthesis protein ThiS [K03154]
